Lipoprotein biosynthesis (diacylglyceryl transfer) in Aureimonas flava

Class: Protein modification. Proteins placed by automatic annotation (unreviewed entries).

Member: phosphatidylglycerol--prolipoprotein diacylglyceryl transferase (EC 2.5.1.145). Genes: lgt (D3218_07265, A0A3A1WMK4)
  L-cysteinyl-[prolipoprotein] + a 1,2-diacyl-sn-glycero-3-phospho-(1'-sn-glycerol) = an S-1,2-diacyl-sn-glyceryl-L-cysteinyl-[prolipoprotein] + sn-glycerol 1-phosphate + H(+) [RHEA:56712]
